A KEGG organism pathway
Organism: Desmodus rotundus (common vampire bat) (Eukaryotes > Animals > Mammals > Chiroptera)
The steps and any description are KEGG's general ones. This genome's genes are matched to them by orthology.

Interactions and regulation (reference wiring, genes placed by orthology):
- L-Glutamate activates GRM2/GRM3.
- GRM2/GRM3 activates GNAI1/GNAI2/GNAI3.
- GNAI1/GNAI2/GNAI3 inhibits ADCY5.
- ADCY5 activates 3',5'-Cyclic AMP.
- 3',5'-Cyclic AMP activates PRKACA/PRKACB.
- Dopamine activates DRD1 and DRD2.
- DRD2 activates GNAI1/GNAI2/GNAI3.
- DRD1 activates GNAS/112303827 [GNAS].
- GNAS/112303827 [GNAS] activates ADCY5.
- Cocaine (USP) inhibits SLC6A3.
- PRKACA/PRKACB activates CREB1 group (CREB1, ATF2, ATF4, CREB3L2, CREB3L1, CREB3, CREB3L3, CREB3L4, CREB5, ATF6B).
- CREB1 group induces expression of PDYN and BDNF.
- GPSM1 inhibits GNAI1/GNAI2/GNAI3.
- RGS9 inhibits GNAI1/GNAI2/GNAI3.
- GRIN1 group (GRIN1, GRIN2A, GRIN2B, GRIN2C, GRIN2D, GRIN3A, GRIN3B) binds DLG4.
- CDK5R1 binds CDK5.
- CDK5 activates DLG4 and PPP1R1B by phosphorylation.
- PPP1R1B inhibits PRKACA/PRKACB.
- The complex of JUN + FOSB induces expression of GRIA2, NFKB1/RELA and CDK5.

Genes:
- MAOA (112322414): amine oxidase [flavin-containing] A-like [K00274; EC 1.4.3.4]
- MAOB (112322431): amine oxidase [flavin-containing] B [K00274; EC 1.4.3.4]
- TH (112317145): tyrosine 3-monooxygenase isoform X1 [K00501; EC 1.14.16.2]
- DDC (112307000): aromatic-L-amino-acid decarboxylase [K01593; EC 4.1.1.28, 4.1.1.105]
- CDK5 (112308285): cyclin-dependent-like kinase 5 [K02090; EC 2.7.11.22]
- NFKB1 (112317867): nuclear factor NF-kappa-B p105 subunit isoform X1 [K02580]
- DRD1 (112319688): D(1A) dopamine receptor [K04144]
- DRD2 (112314328): D(2) dopamine receptor isoform X1 [K04145]
- PRKACA (112301523): cAMP-dependent protein kinase catalytic subunit alpha [K04345; EC 2.7.11.11]
- PRKACB (112309395): cAMP-dependent protein kinase catalytic subunit beta [K04345; EC 2.7.11.11]
- BDNF (112303343): brain-derived neurotrophic factor isoform X1 [K04355]
- ATF4 (112321682): cyclic AMP-dependent transcription factor ATF-4 [K04374]
- JUN (112314642): LOW QUALITY PROTEIN: transcription factor AP-1 [K04448]
- ATF2 (112305718): cyclic AMP-dependent transcription factor ATF-2 isoform X1 [K04450]
- GRM2 (112309845): metabotropic glutamate receptor 2 [K04605]
- GRM3 (112302050): metabotropic glutamate receptor 3 isoform X1 [K04606]
- GNAI1 (112303430): guanine nucleotide-binding protein G(i) subunit alpha-1 [K04630]
- GNAI2 (112309828): guanine nucleotide-binding protein G(i) subunit alpha-2 [K04630]
- GNAI3 (112313520): guanine nucleotide-binding protein G(k) subunit alpha [K04630]
- GNAS (112303826): guanine nucleotide-binding protein G(s) subunit alpha isoforms XLas isoform X1 [K04632]
- 112303827: neuroendocrine secretory protein 55-like [K04632]
- RELA (112317202): transcription factor p65 [K04735]
- SLC6A3 (112320941): sodium-dependent dopamine transporter [K05036]
- GRIA2 (112312372): glutamate receptor 2 isoform X1 [K05198]
- GRIN1 (112306277): glutamate receptor ionotropic, NMDA 1 isoform X1 [K05208]
- GRIN2A (112314932): glutamate receptor ionotropic, NMDA 2A isoform X1 [K05209]
- GRIN2B (112318404): glutamate receptor ionotropic, NMDA 2B [K05210]
- GRIN2C (112298903): LOW QUALITY PROTEIN: glutamate receptor ionotropic, NMDA 2C [K05211]
- GRIN2D (112310074): glutamate receptor ionotropic, NMDA 2D [K05212]
- GRIN3A (112304506): glutamate receptor ionotropic, NMDA 3A [K05213]
- GRIN3B (112312285): LOW QUALITY PROTEIN: glutamate receptor ionotropic, NMDA 3B [K05214]
- CREB1 (112307981): cyclic AMP-responsive element-binding protein 1 isoform X1 [K05870]
- ADCY5 (112320488): adenylate cyclase type 5 [K08045; EC 4.6.1.1]
- SLC18A2 (112300293): synaptic vesicular amine transporter [K08155]
- SLC18A1 (112305205): chromaffin granule amine transporter isoform X1 [K08155]
- FOSB (112312936): protein FosB [K09029]
- CREB5 (112306927): cyclic AMP-responsive element-binding protein 5 isoform X1 [K09047]
- CREB3L2 (112299769): cyclic AMP-responsive element-binding protein 3-like protein 2 isoform X1 [K09048]
- CREB3L1 (112303463): cyclic AMP-responsive element-binding protein 3-like protein 1 isoform X1 [K09048]
- CREB3 (112304550): cyclic AMP-responsive element-binding protein 3 isoform X1 [K09048]
- CREB3L3 (112312688): cyclic AMP-responsive element-binding protein 3-like protein 3 isoform X1 [K09048]
- CREB3L4 (112316383): cyclic AMP-responsive element-binding protein 3-like protein 4 isoform X1 [K09048]
- ATF6B (112302085): cyclic AMP-dependent transcription factor ATF-6 beta isoform X1 [K09049]
- CDK5R1 (112308869): cyclin-dependent kinase 5 activator 1 [K11716]
- DLG4 (112308630): disks large homolog 4 isoform X1 [K11828]
- RGS9 (112316362): regulator of G-protein signaling 9 isoform X1 [K13765]
- PPP1R1B (112316334): protein phosphatase 1 regulatory subunit 1B isoform X1 [K15494]
- GPSM1 (112306564): G-protein signaling modulator 1 [K15839]
- PDYN (112303582): proenkephalin-B [K15840]

Name of this pathway: Cocaine addiction - Desmodus rotundus (common vampire bat)
KEGG pathway dro05030
Class: Human Diseases > Substance dependence
